A KEGG organism pathway
Organism: Lentibacillus amyloliquefaciens (Prokaryotes > Bacteria > Bacilli > Lentibacillus)
Genes are placed on KEGG's reference pathway by orthology. The organism may not use every step.

Interactions and regulation (reference wiring, genes placed by orthology):
* AOX59_18640 [ptsI] activates AOX59_00570 [ptsH] by phosphorylation.
* AOX59_00570 [ptsH] activates AOX59_09455 [crr], AOX59_09440 [nagE], AOX59_17110 [scrA], the complex of AOX59_03670 [celB]/AOX59_17035 [celB]/AOX59_17920 [celB] + AOX59_03665 [celA]/AOX59_17030 [celA]/AOX59_17915 [celA] + celC/AOX59_17925 [celC], the complex of AOX59_16245 [srlE] + AOX59_16250 [srlB] + AOX59_16240 [srlA], the complex of AOX59_02210 [gatB]/AOX59_16190 [gatB] + gatC/AOX59_02215 [gatC] + AOX59_07555 [gatA]/AOX59_16185 [gatA], the complex of AOX59_03765 [ulaA] + AOX59_03755 [ulaC] + AOX59_03760 [ulaB] and AOX59_17020 [manP] by phosphorylation.
* AOX59_09455 [crr] is linked to D-Glucose 6-phosphate (relation type not given).
* AOX59_09440 [nagE] is linked to N-Acetyl-D-glucosamine 6-phosphate (relation type not given).
* AOX59_09455 [crr] is linked to Maltose 6'-phosphate/D-Glucose 6-phosphate (relation type not given).
* AOX59_17110 [scrA] is linked to Sucrose 6-phosphate (relation type not given).
* AOX59_09455 [crr] is linked to Arbutin 6-phosphate/Salicin 6-phosphate/6-Phospho-beta-D-glucosyl-(1,4)-D-glucose (relation type not given).
* AOX59_09455 [crr] is linked to N-Acetylmuramic acid 6-phosphate (relation type not given).
* AOX59_09455 [crr] is linked to alpha,alpha'-Trehalose 6-phosphate (relation type not given).
* The complex of AOX59_02210 [gatB]/AOX59_16190 [gatB] + gatC/AOX59_02215 [gatC] + AOX59_07555 [gatA]/AOX59_16185 [gatA] is linked to Galactitol 1-phosphate (relation type not given).
* The complex of AOX59_16245 [srlE] + AOX59_16250 [srlB] + AOX59_16240 [srlA] is linked to Sorbitol 6-phosphate (relation type not given).
* AOX59_17020 [manP] activates D-Mannose 6-phosphate by phosphorylation.
* The complex of AOX59_03765 [ulaA] + AOX59_03755 [ulaC] + AOX59_03760 [ulaB] is linked to L-Ascorbate 6-phosphate (relation type not given).
* The complex of AOX59_03670 [celB]/AOX59_17035 [celB]/AOX59_17920 [celB] + AOX59_03665 [celA]/AOX59_17030 [celA]/AOX59_17915 [celA] + celC/AOX59_17925 [celC] is linked to N,N'-Diacetylchitobiose 6'-phosphate/6-Phospho-beta-D-glucosyl-(1,4)-D-glucose (relation type not given).
* AOX59_00570 [ptsH] activates AOX59_17435 [fruA] by phosphorylation.
* D-Glucose is linked to AOX59_09455 [crr] (relation type not given).
* AOX59_17430 [fruK] is linked to beta-D-Fructose 1,6-bisphosphate (relation type not given).
* N-Acetyl-D-glucosamine is linked to AOX59_09440 [nagE] (relation type not given).
* Maltose/D-Glucose is linked to AOX59_09455 [crr] (relation type not given).
* Sucrose is linked to AOX59_17110 [scrA] (relation type not given).
* Arbutin/Salicin/Cellobiose is linked to AOX59_09455 [crr] (relation type not given).
* alpha,alpha-Trehalose is linked to AOX59_09455 [crr] (relation type not given).
* N-Acetylmuramate is linked to AOX59_09455 [crr] (relation type not given).
* D-Sorbitol is linked to the complex of AOX59_16245 [srlE] + AOX59_16250 [srlB] + AOX59_16240 [srlA] (relation type not given).
* Galactitol is linked to the complex of AOX59_02210 [gatB]/AOX59_16190 [gatB] + gatC/AOX59_02215 [gatC] + AOX59_07555 [gatA]/AOX59_16185 [gatA] (relation type not given).
* D-Mannose activates AOX59_17020 [manP] by phosphorylation.
* Ascorbate is linked to the complex of AOX59_03765 [ulaA] + AOX59_03755 [ulaC] + AOX59_03760 [ulaB] (relation type not given).
* Cellobiose/Chitobiose is linked to the complex of AOX59_03670 [celB]/AOX59_17035 [celB]/AOX59_17920 [celB] + AOX59_03665 [celA]/AOX59_17030 [celA]/AOX59_17915 [celA] + celC/AOX59_17925 [celC] (relation type not given).

Genes:
* AOX59_18640: phosphoenolpyruvate--protein phosphotransferase [K08483; EC 2.7.3.9]
* AOX59_00570: phosphocarrier protein HPr [K02784]
* AOX59_09455: PTS glucose transporter subunit IIA [K02777; EC 2.7.1.-]
* AOX59_09440: PTS glucose transporter subunit IIBC [K02804; EC 2.7.1.193]
* AOX59_17110: PTS beta-glucoside transporter subunit EIIBCA [K02810; EC 2.7.1.211]
* AOX59_17020: PTS mannose transporter subunit IIABC [K25814; EC 2.7.1.191]
* celC (AOX59_03680): PTS cellobiose transporter subunit IIA [K02759; EC 2.7.1.196, 2.7.1.205]
* celC (AOX59_17040): PTS cellobiose transporter subunit IIA [K02759; EC 2.7.1.196, 2.7.1.205]
* AOX59_17925: PTS beta-glucoside transporter subunit IIA [K02759; EC 2.7.1.196, 2.7.1.205]
* AOX59_03665: PTS sugar transporter subunit IIB [K02760; EC 2.7.1.196, 2.7.1.205]
* AOX59_17030: PTS sugar transporter subunit IIB [K02760; EC 2.7.1.196, 2.7.1.205]
* AOX59_17915: PTS sugar transporter subunit IIB [K02760; EC 2.7.1.196, 2.7.1.205]
* AOX59_03670: oligo-beta-mannoside permease IIC protein [K02761]
* AOX59_17035: oligo-beta-mannoside permease IIC protein [K02761]
* AOX59_17920: PTS cellobiose transporter subunit IIC [K02761]
* AOX59_16250: hypothetical protein [K02781; EC 2.7.1.198]
* AOX59_16245: PTS sorbitol transporter subunit IIB [K02782; EC 2.7.1.198]
* AOX59_16240: PTS sorbitol transporter subunit IIC [K02783]
* AOX59_07555: hypothetical protein [K02773; EC 2.7.1.200]
* AOX59_16185: PTS sugar transporter subunit IIA [K02773; EC 2.7.1.200]
* AOX59_02210: PTS galactitol transporter subunit IIB [K02774; EC 2.7.1.200]
* AOX59_16190: PTS galactitol transporter subunit IIB [K02774; EC 2.7.1.200]
* AOX59_02215: PTS galactitol transporter subunit IIC [K02775]
* gatC (AOX59_16195): PTS galactitol transporter subunit IIC [K02775]
* AOX59_03755: PTS sugar transporter subunit IIA [K02821; EC 2.7.1.194]
* AOX59_03760: PTS ascorbate transporter subunit IIB [K02822; EC 2.7.1.194]
* AOX59_03765: PTS ascorbate transporter subunit IIC [K03475]
* AOX59_17435: PTS fructose transporter subunit IIC [K02770; EC 2.7.1.202]
* AOX59_17430: 1-phosphofructokinase [K00882; EC 2.7.1.56]

This pathway is Phosphotransferase system (PTS) - Lentibacillus amyloliquefaciens.
KEGG pathway lao02060
Class: Environmental Information Processing > Membrane transport

The phosphoenolpyruvate (PEP)-dependent phosphotransferase system (PTS) is a major mechanism used by bacteria for uptake of carbohydrates, particularly hexoses, hexitols, and disaccharides, where the source of energy is from PEP. The PTS consists of two general components, enzyme I (EI) and histidine phosphocarrier protein (HPr), and of membrane-bound sugar specific permeases (enzymes II). Each enzyme II (EII) complex consists of one or two hydrophobic integral membrane domains (domains C and D) and two hydrophilic domains (domains A and B). EII complexes may exist as distinct proteins or as a single multidomain protein. The PTS catalyzes the uptake of carbohydrates and their conversion into their respective phosphoesters during transport. There are four successive phosphoryl transfers in the PTS. Initial autophosphorylation of EI, using PEP as a substrate, is followed by transfer of the phosphoryl group from EI to HPr. EIIA catalyzes the self-phosphoryl transfer from HPr after which the phosphoryl group is transferred to histidine or cysteine residues of EIIB. The sugar is transported through the membrane-bound EIIC and is phosphorylated by the appropriate sugar-specific EIIB.
